Organism: Allochromatium palmeri. Proteins placed by automatic annotation (unreviewed entries).

Sub-pathway: glycine from L-serine
Step 1 of 1: glycine hydroxymethyltransferase (EC 2.1.2.1). Genes: glyA (GJ668_07180, A0A6N8EBC9)
  (6R)-5,10-methylene-5,6,7,8-tetrahydrofolate + glycine + H2O = (6S)-5,6,7,8-tetrahydrofolate + L-serine [RHEA:15481]

Pathway: glycine biosynthesis (amino-acid biosynthesis) in Allochromatium palmeri.
